# Lipid metabolism > lipid droplet-associated activities > peroxygenase (CALEOSIN/CLO/PXG)

Organism: Eucalyptus grandis
Source: MapMan bin assignment (PLAZA 5.0)

Genes assigned to this bin (2):
- LOC104453664 (probable peroxygenase 5)
- LOC104414436 (peroxygenase)

Identifier: 5.9.3
Parent bin: Lipid metabolism > lipid droplet-associated activities
